OB10G10650 targets (part 3 of 3)
Oryza brachyantha, PlantRegMap

Method: promoter scan with the factor's binding motif, no further support

Genes with the motif in their promoter, continued:
OB07G11490, OB07G11500, OB07G11530, OB07G11590, OB07G11710, OB07G11730, OB07G11780, OB07G11810, OB07G11870, OB07G11930, OB07G11940, OB07G12050, OB07G12150, OB07G12230, OB07G12270, OB07G12300, OB07G12320, OB07G12330, OB07G12360, OB07G12400, OB07G12530, OB07G12710, OB07G12750, OB07G12760, OB07G12770,
OB07G12860, OB07G12910, OB07G12930, OB07G13070, OB07G13110, OB07G13140, OB07G13230, OB07G13260, OB07G13280, OB07G13290, OB07G13320, OB07G13340, OB07G13500, OB07G13530, OB07G13660, OB07G13670, OB07G13700, OB07G13710, OB07G13770, OB07G13830, OB07G13850, OB07G13870, OB07G13950, OB07G13960, OB07G13970,
OB07G13990, OB07G14050, OB07G14150, OB07G14170, OB07G14180, OB07G14240, OB07G14250, OB07G14270, OB07G14310, OB07G14350, OB07G14370, OB07G14440, OB07G14480, OB07G14540, OB07G14640, OB07G14680, OB07G14700, OB07G14750, OB07G14800, OB07G14880, OB07G14920, OB07G15100, OB07G15130, OB07G15200, OB07G15330,
OB07G15380, OB07G15430, OB07G15460, OB07G15470, OB07G15550, OB07G15580, OB07G15650, OB07G15690, OB07G15740, OB07G15750, OB07G15790, OB07G15800, OB07G15810, OB07G15850, OB07G15870, OB07G15890, OB07G15900, OB07G15930, OB07G16030, OB07G16040, OB07G16110, OB07G16140, OB07G16160, OB07G16540, OB07G16580,
OB07G16650, OB07G16680, OB07G16770, OB07G16810, OB07G16890, OB07G16940, OB07G16960, OB07G17010, OB07G17030, OB07G17130, OB07G17140, OB07G17190, OB07G17260, OB07G17300, OB07G17390, OB07G17420, OB07G17440, OB07G17450, OB07G17530, OB07G17540, OB07G17580, OB07G17680, OB07G17700, OB07G17740, OB07G17850,
OB07G17860, OB07G17880, OB07G17900, OB07G18010, OB07G18020, OB07G18110, OB07G18200, OB07G18210, OB07G18260, OB07G18520, OB07G18530, OB07G18550, OB07G18570, OB07G18700, OB07G18710, OB07G18720, OB07G18850, OB07G18870, OB07G18890, OB07G18940, OB07G19010, OB07G19070, OB07G19080, OB07G19120, OB07G19160,
OB07G19220, OB07G19470, OB07G19580, OB07G19620, OB07G19660, OB07G19680, OB07G19720, OB07G19760, OB07G19770, OB07G19810, OB07G19910, OB07G19980, OB07G20110, OB07G20120, OB07G20180, OB07G20190, OB07G20200, OB07G20230, OB07G20250, OB07G20260, OB07G20320, OB07G20340, OB07G20450, OB07G20490, OB07G20550,
OB07G20600, OB07G20690, OB07G20730, OB07G20740, OB07G20750, OB07G20760, OB07G20790, OB07G20800, OB07G20810, OB07G20870, OB07G20910, OB07G20930, OB07G20970, OB07G20990, OB07G21090, OB07G21100, OB07G21140, OB07G21290, OB07G21410, OB07G21490, OB07G21540, OB07G21650, OB07G21710, OB07G21750, OB07G21760,
OB07G21840, OB07G21950, OB07G22030, OB07G22080, OB07G22340, OB07G22400, OB07G22410, OB07G22460, OB07G22510, OB07G22520, OB07G22720, OB07G22820, OB07G22830, OB07G23270, OB07G23280, OB07G23310, OB07G23360, OB07G23450, OB07G23500, OB07G23620, OB07G23800, OB07G23840, OB07G23870, OB07G23880, OB07G23990,
OB07G24030, OB07G24090, OB07G24180, OB07G24200, OB07G24220, OB07G24350, OB07G24360, OB07G24470, OB07G24530, OB07G24540, OB07G24560, OB07G24600, OB07G24650, OB07G24680, OB07G24750, OB07G24760, OB07G24870, OB07G24890, OB07G24930, OB07G24940, OB07G24950, OB07G25060, OB07G25070, OB07G25090, OB07G25100,
OB07G25180, OB07G25380, OB07G25450, OB07G25540, OB07G25610, OB07G25710, OB07G25750, OB07G25770, OB07G25780, OB07G25850, OB07G25900, OB07G26060, OB07G26340, OB07G26370, OB07G26380, OB07G26430, OB07G26440, OB07G26520, OB07G26540, OB07G26560, OB07G26580, OB07G26700, OB07G26730, OB07G26750, OB07G26810,
OB07G26870, OB07G26920, OB07G27070, OB07G27080, OB07G27160, OB07G27240, OB07G27250, OB07G27480, OB07G27510, OB07G27520, OB07G27540, OB07G27570, OB07G27610, OB07G27650, OB07G27680, OB07G27830, OB07G27850, OB07G27870, OB07G27960, OB07G27990, OB07G28050, OB07G28080, OB07G28100, OB07G28190, OB07G28200,
OB07G28230, OB07G28240, OB07G28260, OB07G28300, OB07G28370, OB07G28520, OB07G28580, OB07G28650, OB07G28730, OB07G28740, OB07G28850, OB07G28950, OB07G28980, OB07G29190, OB07G29210, OB07G29310, OB07G29320, OB07G29330, OB07G29430, OB07G29540, OB07G29590, OB07G29630, OB07G29720, OB07G29740, OB07G29780,
OB07G29840, OB07G29850, OB07G29870, OB07G30010, OB07G30070, OB07G30110, OB07G30210, OB07G30260, OB07G30440, OB07G30470, OB07G30530, OB07G30930, OB07G31090, OB07G31110, OB07G31170, OB07G31250, OB07G31340, OB07G31490, OB07G31650, OB07G31670, OB07G31790, OB07G31930, OB07G31950, OB07G31970, OB07G31990,
OB07G32010, OB07G32020, OB07G32060, OB07G32150, OB07G32180, OB07G32210, OB07G32250, OB07G32270, OB07G32320, OB07G32350, OB07G32380, OB07G32400, OB07G32410, OB07G32420, OB07G32430, OB07G32450, OB07G32540, OB07G32570, OB07G32630, OB07G32640, OB07G32650, OB07G32690, OB07G32730, OB07G32740, OB07G32760,
OB07G32800, OB07G32810, OB07G32830, OB07G32840, OB07G32860, OB07G32870, OB07G32880, OB07G32930, OB07G32950, OB07G32960, OB07G32990, OB07G33030, OB08G10020, OB08G10060, OB08G10110, OB08G10160, OB08G10180, OB08G10190, OB08G10230, OB08G10240, OB08G10270, OB08G10280, OB08G10300, OB08G10320, OB08G10340,
OB08G10350, OB08G10360, OB08G10380, OB08G10390, OB08G10400, OB08G10410, OB08G10420, OB08G10470, OB08G10550, OB08G10610, OB08G10620, OB08G10630, OB08G10660, OB08G10670, OB08G10690, OB08G10720, OB08G10780, OB08G10820, OB08G10830, OB08G10880, OB08G11080, OB08G11220, OB08G11260, OB08G11320, OB08G11360,
OB08G11500, OB08G11530, OB08G11570, OB08G11580, OB08G11610, OB08G11850, OB08G11990, OB08G12000, OB08G12030, OB08G12040, OB08G12070, OB08G12140, OB08G12170, OB08G12340, OB08G12400, OB08G12480, OB08G12550, OB08G12660, OB08G12690, OB08G12760, OB08G12790, OB08G12800, OB08G12850, OB08G13030, OB08G13090,
OB08G13140, OB08G13260, OB08G13270, OB08G13320, OB08G13340, OB08G13390, OB08G13460, OB08G13480, OB08G13580, OB08G13630, OB08G13660, OB08G13670, OB08G13680, OB08G13840, OB08G13860, OB08G13900, OB08G13910, OB08G13930, OB08G13940, OB08G13960, OB08G14040, OB08G14090, OB08G14120, OB08G14140, OB08G14290,
OB08G14300, OB08G14370, OB08G14460, OB08G14700, OB08G14810, OB08G14830, OB08G14870, OB08G14920, OB08G15090, OB08G15150, OB08G15160, OB08G15170, OB08G15290, OB08G15330, OB08G15340, OB08G15370, OB08G15380, OB08G15390, OB08G15400, OB08G15440, OB08G15460, OB08G15580, OB08G15640, OB08G15750, OB08G15810,
OB08G15820, OB08G15840, OB08G15870, OB08G15910, OB08G16010, OB08G16050, OB08G16110, OB08G16120, OB08G16190, OB08G16240, OB08G16250, OB08G16270, OB08G16280, OB08G16290, OB08G16410, OB08G16450, OB08G16460, OB08G16470, OB08G16510, OB08G16600, OB08G16630, OB08G16740, OB08G16950, OB08G16970, OB08G16990,
OB08G17040, OB08G17060, OB08G17100, OB08G17130, OB08G17140, OB08G17160, OB08G17260, OB08G17270, OB08G17300, OB08G17310, OB08G17390, OB08G17420, OB08G17430, OB08G17560, OB08G17700, OB08G17820, OB08G17970, OB08G18150, OB08G18180, OB08G18320, OB08G18340, OB08G18350, OB08G18360, OB08G18430, OB08G18470,
OB08G18600, OB08G18610, OB08G18640, OB08G18660, OB08G18760, OB08G18810, OB08G18830, OB08G18860, OB08G18920, OB08G18940, OB08G18950, OB08G18970, OB08G19040, OB08G19050, OB08G19070, OB08G19130, OB08G19280, OB08G19370, OB08G19380, OB08G19420, OB08G19440, OB08G19450, OB08G19480, OB08G19530, OB08G19610,
OB08G19630, OB08G19650, OB08G19700, OB08G19830, OB08G19850, OB08G20000, OB08G20020, OB08G20050, OB08G20110, OB08G20130, OB08G20150, OB08G20160, OB08G20210, OB08G20310, OB08G20410, OB08G20480, OB08G20490, OB08G20670, OB08G20790, OB08G20840, OB08G20870, OB08G21110, OB08G21190, OB08G21200, OB08G21210,
OB08G21240, OB08G21320, OB08G21380, OB08G21480, OB08G21510, OB08G21520, OB08G21540, OB08G21600, OB08G21730, OB08G21790, OB08G21900, OB08G21940, OB08G21970, OB08G22040, OB08G22050, OB08G22100, OB08G22110, OB08G22120, OB08G22150, OB08G22190, OB08G22200, OB08G22250, OB08G22310, OB08G22360, OB08G22390,
OB08G22420, OB08G22430, OB08G22560, OB08G22570, OB08G22740, OB08G22750, OB08G22800, OB08G22890, OB08G22910, OB08G22930, OB08G22980, OB08G23050, OB08G23060, OB08G23100, OB08G23120, OB08G23230, OB08G23250, OB08G23310, OB08G23320, OB08G23520, OB08G23530, OB08G23570, OB08G23580, OB08G23610, OB08G23650,
OB08G23700, OB08G23720, OB08G23730, OB08G23820, OB08G23880, OB08G23890, OB08G24080, OB08G24140, OB08G24180, OB08G24190, OB08G24240, OB08G24360, OB08G24480, OB08G24530, OB08G24560, OB08G24570, OB08G24590, OB08G24690, OB08G24920, OB08G24980, OB08G25120, OB08G25160, OB08G25180, OB08G25290, OB08G25330,
OB08G25490, OB08G25510, OB08G25550, OB08G25610, OB08G25660, OB08G25710, OB08G25720, OB08G25860, OB08G26020, OB08G26030, OB08G26060, OB08G26080, OB08G26280, OB08G26350, OB08G26370, OB08G26380, OB08G26410, OB08G26440, OB08G26490, OB08G26520, OB08G26570, OB08G26610, OB08G26630, OB08G26750, OB08G26800,
OB08G26810, OB08G26850, OB08G26860, OB08G26890, OB08G26920, OB08G26940, OB08G27020, OB08G27040, OB08G27080, OB08G27170, OB08G27180, OB08G27210, OB08G27340, OB08G27370, OB08G27440, OB08G27470, OB08G27590, OB08G27600, OB08G27650, OB08G27680, OB08G27690, OB08G27900, OB08G28020, OB08G28030, OB08G28040,
OB08G28050, OB08G28100, OB08G28140, OB08G28230, OB08G28240, OB08G28420, OB08G28430, OB08G28450, OB08G28460, OB08G28470, OB08G28540, OB08G28640, OB08G28660, OB08G28680, OB08G28690, OB08G28760, OB08G28860, OB08G28900, OB08G28940, OB08G28950, OB08G28990, OB08G29000, OB08G29070, OB08G29290, OB08G29300,
OB08G29350, OB08G29410, OB08G29430, OB08G29500, OB08G29550, OB08G29600, OB08G29620, OB08G29630, OB08G29760, OB08G29770, OB08G29950, OB08G29990, OB08G30010, OB08G30030, OB08G30060, OB08G30130, OB08G30170, OB08G30210, OB08G30220, OB08G30230, OB08G30310, OB08G30330, OB08G30340, OB08G30350, OB08G30360,
OB08G30380, OB08G30450, OB08G30460, OB08G30520, OB08G30530, OB08G30550, OB08G30560, OB08G30580, OB08G30590, OB08G30620, OB08G30630, OB08G30640, OB08G30730, OB08G30770, OB08G30800, OB08G30830, OB08G30840, OB08G30880, OB08G30890, OB08G30900, OB08G30910, OB08G30980, OB09G10010, OB09G10070, OB09G10100,
OB09G10160, OB09G10200, OB09G10290, OB09G10330, OB09G10350, OB09G10360, OB09G10450, OB09G10460, OB09G10540, OB09G10620, OB09G10640, OB09G10650, OB09G10680, OB09G10740, OB09G10770, OB09G10780, OB09G10790, OB09G10870, OB09G10960, OB09G11150, OB09G11170, OB09G11200, OB09G11220, OB09G11230, OB09G11260,
OB09G11360, OB09G11450, OB09G11460, OB09G11500, OB09G11570, OB09G11600, OB09G11630, OB09G11650, OB09G12130, OB09G12140, OB09G12240, OB09G12290, OB09G12340, OB09G12460, OB09G12600, OB09G12760, OB09G12770, OB09G12800, OB09G12820, OB09G12930, OB09G12950, OB09G12960, OB09G12970, OB09G13020, OB09G13240,
OB09G13290, OB09G13310, OB09G13320, OB09G13360, OB09G13460, OB09G13520, OB09G13600, OB09G13620, OB09G13690, OB09G13720, OB09G13730, OB09G13810, OB09G13820, OB09G14020, OB09G14040, OB09G14150, OB09G14160, OB09G14330, OB09G14350, OB09G14420, OB09G14540, OB09G14710, OB09G14770, OB09G14900, OB09G14940,
OB09G14980, OB09G15120, OB09G15200, OB09G15240, OB09G15340, OB09G15400, OB09G15520, OB09G15690, OB09G15720, OB09G15780, OB09G15800, OB09G15840, OB09G15940, OB09G15980, OB09G16010, OB09G16030, OB09G16040, OB09G16050, OB09G16150, OB09G16160, OB09G16270, OB09G16340, OB09G16350, OB09G16400, OB09G16410,
OB09G16550, OB09G16680, OB09G16700, OB09G16710, OB09G16750, OB09G16810, OB09G16870, OB09G16880, OB09G17020, OB09G17030, OB09G17130, OB09G17140, OB09G17170, OB09G17180, OB09G17620, OB09G17630, OB09G17640, OB09G17680, OB09G17730, OB09G17810, OB09G17840, OB09G17920, OB09G17960, OB09G18000, OB09G18090,
OB09G18150, OB09G18200, OB09G18210, OB09G18240, OB09G18250, OB09G18320, OB09G18330, OB09G18380, OB09G18530, OB09G18590, OB09G18650, OB09G18820, OB09G18890, OB09G18910, OB09G19010, OB09G19140, OB09G19180, OB09G19210, OB09G19280, OB09G19350, OB09G19440, OB09G19490, OB09G19530, OB09G19550, OB09G19660,
OB09G19730, OB09G19790, OB09G19960, OB09G19990, OB09G20000, OB09G20020, OB09G20090, OB09G20160, OB09G20180, OB09G20270, OB09G20440, OB09G20500, OB09G20520, OB09G20530, OB09G20550, OB09G20710, OB09G21210, OB09G21240, OB09G21340, OB09G21350, OB09G21550, OB09G21600, OB09G21690, OB09G21710, OB09G21780,
OB09G21800, OB09G21860, OB09G21960, OB09G21980, OB09G22000, OB09G22010, OB09G22090, OB09G22130, OB09G22190, OB09G22200, OB09G22290, OB09G22330, OB09G22350, OB09G22420, OB09G22450, OB09G22520, OB09G22590, OB09G22600, OB09G22630, OB09G22640, OB09G22720, OB09G23010, OB09G23090, OB09G23120, OB09G23160,
OB09G23180, OB09G23190, OB09G23210, OB09G23280, OB09G23560, OB09G23590, OB09G23610, OB09G23620, OB09G23770, OB09G23780, OB09G23870, OB09G23890, OB09G23910, OB09G23990, OB09G24120, OB09G24130, OB09G24190, OB09G24290, OB09G24310, OB09G24440, OB09G24450, OB09G24470, OB09G24510, OB09G24520, OB09G24570,
OB09G24600, OB09G24630, OB09G24640, OB09G24710, OB09G24720, OB09G24740, OB09G24760, OB09G24810, OB09G24820, OB09G24940, OB09G24980, OB09G25030, OB09G25230, OB09G25290, OB09G25410, OB09G25460, OB09G25540, OB09G25550, OB09G25570, OB09G25670, OB09G25710, OB09G25750, OB09G25880, OB09G25890, OB09G25940,
OB09G25950, OB09G25960, OB09G26010, OB09G26030, OB09G26110, OB09G26120, OB09G26200, OB09G26290, OB09G26350, OB09G26480, OB09G26510, OB09G26570, OB09G26610, OB09G26720, OB09G26760, OB09G26780, OB09G26820, OB09G26830, OB09G26850, OB09G26960, OB09G27010, OB09G27020, OB09G27060, OB09G27170, OB09G27270,
OB10G10030, OB10G10060, OB10G10070, OB10G10110, OB10G10150, OB10G10250, OB10G10300, OB10G10310, OB10G10420, OB10G10550, OB10G10610, OB10G10640, OB10G10790, OB10G10810, OB10G10850, OB10G10880, OB10G10900, OB10G10950, OB10G10990, OB10G11120, OB10G11130, OB10G11170, OB10G11190, OB10G11200, OB10G11330,
OB10G11410, OB10G11560, OB10G11650, OB10G11680, OB10G11790, OB10G11840, OB10G11850, OB10G11860, OB10G11890, OB10G12090, OB10G12230, OB10G12310, OB10G12360, OB10G12490, OB10G12500, OB10G12550, OB10G12730, OB10G12750, OB10G13040, OB10G13050, OB10G13180, OB10G13240, OB10G13280, OB10G13300, OB10G13480,
OB10G13530, OB10G13600, OB10G13620, OB10G13630, OB10G13710, OB10G13730, OB10G13770, OB10G13870, OB10G14040, OB10G14210, OB10G14230, OB10G14280, OB10G14300, OB10G14340, OB10G14350, OB10G14530, OB10G14570, OB10G14590, OB10G14620, OB10G14700, OB10G14720, OB10G14810, OB10G15050, OB10G15080, OB10G15140,
OB10G15160, OB10G15170, OB10G15310, OB10G15330, OB10G15340, OB10G15400, OB10G15410, OB10G15430, OB10G15590, OB10G15600, OB10G15710, OB10G15720, OB10G15750, OB10G15760, OB10G15790, OB10G15910, OB10G15950, OB10G15960, OB10G15970, OB10G15990, OB10G16010, OB10G16030, OB10G16040, OB10G16050, OB10G16200,
OB10G16250, OB10G16470, OB10G16570, OB10G16660, OB10G16870, OB10G16980, OB10G17000, OB10G17110, OB10G17170, OB10G17210, OB10G17290, OB10G17350, OB10G17370, OB10G17420, OB10G17440, OB10G17480, OB10G17550, OB10G17560, OB10G17590, OB10G17640, OB10G17670, OB10G17700, OB10G17730, OB10G17880, OB10G17970,
OB10G18030, OB10G18040, OB10G18070, OB10G18100, OB10G18160, OB10G18240, OB10G18250, OB10G18390, OB10G18410, OB10G18500, OB10G18570, OB10G18580, OB10G18750, OB10G18780, OB10G18900, OB10G18950, OB10G18990, OB10G19060, OB10G19270, OB10G19280, OB10G19320, OB10G19480, OB10G19570, OB10G19580, OB10G19750,
OB10G19760, OB10G19780, OB10G19920, OB10G19930, OB10G20000, OB10G20030, OB10G20100, OB10G20140, OB10G20170, OB10G20180, OB10G20210, OB10G20240, OB10G20440, OB10G20490, OB10G20530, OB10G20570, OB10G20590, OB10G20610, OB10G20680, OB10G20690, OB10G20700, OB10G20780, OB10G20930, OB10G21000, OB10G21060,
OB10G21080, OB10G21100, OB10G21110, OB10G21310, OB10G21350, OB10G21380, OB10G21390, OB10G21420, OB10G21450, OB10G21610, OB10G21630, OB10G21700, OB10G21810, OB10G21850, OB10G21860, OB10G21900, OB10G21920, OB10G21940, OB10G21970, OB10G22110, OB10G22130, OB10G22190, OB10G22240, OB10G22250, OB10G22310,
OB10G22330, OB10G22340, OB10G22360, OB10G22370, OB10G22450, OB10G22480, OB10G22500, OB10G22580, OB10G22610, OB10G22700, OB10G22880, OB10G22950, OB10G23010, OB10G23020, OB10G23080, OB10G23140, OB10G23230, OB10G23240, OB10G23260, OB10G23290, OB10G23370, OB10G23390, OB10G23420, OB10G23490, OB10G23540,
OB10G23580, OB10G23760, OB10G23770, OB10G23780, OB10G24050, OB10G24070, OB10G24100, OB10G24120, OB10G24250, OB10G24320, OB10G24580, OB10G24640, OB10G24670, OB10G24710, OB10G24870, OB10G24900, OB10G24960, OB10G25010, OB10G25050, OB10G25130, OB10G25170, OB10G25250, OB10G25270, OB10G25340, OB10G25360,
OB10G25480, OB10G25520, OB10G25590, OB10G25640, OB10G25760, OB10G25800, OB10G25850, OB10G25870, OB10G25930, OB10G26010, OB10G26020, OB10G26080, OB10G26110, OB10G26190, OB10G26310, OB10G26350, OB10G26400, OB10G26430, OB10G26450, OB10G26540, OB10G26570, OB10G26590, OB10G26620, OB10G26690, OB10G26700,
OB10G26800, OB10G26840, OB10G26850, OB10G26920, OB10G26950, OB10G27040, OB11G10040, OB11G10080, OB11G10100, OB11G10170, OB11G10180, OB11G10220, OB11G10240, OB11G10360, OB11G10380, OB11G10410, OB11G10540, OB11G10730, OB11G10740, OB11G10850, OB11G10900, OB11G10930, OB11G11000, OB11G11160, OB11G11200,
OB11G11210, OB11G11240, OB11G11270, OB11G11340, OB11G11360, OB11G11550, OB11G11780, OB11G11900, OB11G11910, OB11G12170, OB11G12230, OB11G12380, OB11G12390, OB11G12440, OB11G12490, OB11G12530, OB11G12550, OB11G12640, OB11G12720, OB11G12740, OB11G12750, OB11G12790, OB11G12830, OB11G12860, OB11G12940,
OB11G12970, OB11G13000, OB11G13050, OB11G13060, OB11G13150, OB11G13160, OB11G13170, OB11G13180, OB11G13200, OB11G13220, OB11G13230, OB11G13240, OB11G13250, OB11G13310, OB11G13380, OB11G13390, OB11G13420, OB11G13580, OB11G13670, OB11G13750, OB11G13800, OB11G13850, OB11G13900, OB11G13910, OB11G13960,
OB11G13980, OB11G14060, OB11G14080, OB11G14200, OB11G14220, OB11G14440, OB11G14640, OB11G14720, OB11G14790, OB11G14800, OB11G14860, OB11G14970, OB11G15060, OB11G15230, OB11G15300, OB11G15330, OB11G15360, OB11G15370, OB11G15450, OB11G15460, OB11G15530, OB11G15550, OB11G15600, OB11G15810, OB11G16070,
OB11G16120, OB11G16150, OB11G16170, OB11G16200, OB11G16350, OB11G16410, OB11G16430, OB11G16440, OB11G16490, OB11G16530, OB11G16540, OB11G16560, OB11G16570, OB11G16680, OB11G16790, OB11G16830, OB11G16860, OB11G16880, OB11G16940, OB11G17100, OB11G17160, OB11G17230, OB11G17370, OB11G17460, OB11G17500,
OB11G17610, OB11G17710, OB11G17780, OB11G17830, OB11G17890, OB11G17920, OB11G18010, OB11G18060, OB11G18170, OB11G18210, OB11G18240, OB11G18290, OB11G18450, OB11G18530, OB11G18540, OB11G18690, OB11G18750, OB11G18870, OB11G18920, OB11G18930, OB11G19140, OB11G19150, OB11G19240, OB11G19250, OB11G19270,
OB11G19320, OB11G19340, OB11G19360, OB11G19520, OB11G19580, OB11G19680, OB11G19710, OB11G19750, OB11G19780, OB11G19910, OB11G20010, OB11G20020, OB11G20060, OB11G20280, OB11G20300, OB11G20360, OB11G20370, OB11G20580, OB11G20730, OB11G20820, OB11G20830, OB11G20840, OB11G20990, OB11G21010, OB11G21060,
OB11G21080, OB11G21110, OB11G21170, OB11G21250, OB11G21280, OB11G21290, OB11G21300, OB11G21380, OB11G21440, OB11G21460, OB11G21480, OB11G21580, OB11G21590, OB11G21690, OB11G21730, OB11G21740, OB11G21820, OB11G21870, OB11G21900, OB11G21910, OB11G21920, OB11G21980, OB11G22060, OB11G22070, OB11G22080,
OB11G22090, OB11G22140, OB11G22150, OB11G22170, OB11G22190, OB11G22220, OB11G22240, OB11G22250, OB11G22300, OB11G22380, OB11G22500, OB11G22510, OB11G22530, OB11G22590, OB11G22690, OB11G22800, OB11G22850, OB11G22920, OB11G23080, OB11G23350, OB11G23510, OB11G23570, OB11G23590, OB11G23600, OB11G23680,
OB11G23720, OB11G23730, OB11G23890, OB11G23900, OB11G23910, OB11G24000, OB11G24020, OB11G24100, OB11G24130, OB11G24310, OB11G24570, OB11G24800, OB11G24820, OB11G24830, OB11G24900, OB11G25130, OB11G25350, OB11G25370, OB11G25400, OB11G25450, OB11G25540, OB11G25570, OB11G25600, OB11G25730, OB11G25920,
OB11G25960, OB11G25980, OB11G26000, OB11G26120, OB11G26310, OB11G26320, OB11G26470, OB11G26530, OB11G26580, OB11G26620, OB11G26660, OB11G26680, OB11G26710, OB11G26790, OB11G26830, OB11G26890, OB11G27040, OB11G27050, OB11G27220, OB11G27230, OB11G27300, OB11G27310, OB11G27320, OB11G27360, OB11G27430,
OB11G27470, OB11G27480, OB11G27570, OB11G27640, OB11G27820, OB11G27930, OB11G27940, OB11G27970, OB11G28000, OB11G28060, OB11G28080, OB11G28150, OB11G28170, OB11G28190, OB11G28230, OB11G28250, OB12G10040, OB12G10110, OB12G10130, OB12G10170, OB12G10190, OB12G10210, OB12G10230, OB12G10260, OB12G10270,
OB12G10300, OB12G10310, OB12G10420, OB12G10430, OB12G10440, OB12G10450, OB12G10530, OB12G10540, OB12G10600, OB12G10630, OB12G10660, OB12G10720, OB12G10790, OB12G10850, OB12G10860, OB12G10870, OB12G11000, OB12G11010, OB12G11040, OB12G11060, OB12G11150, OB12G11180, OB12G11230, OB12G11260, OB12G11270,
OB12G11360, OB12G11410, OB12G11450, OB12G11540, OB12G11550, OB12G11630, OB12G11680, OB12G11730, OB12G11740, OB12G11810, OB12G11920, OB12G12080, OB12G12220, OB12G12260, OB12G12270, OB12G12320, OB12G12470, OB12G12650, OB12G12700, OB12G12790, OB12G12820, OB12G12890, OB12G12970, OB12G13010, OB12G13040,
OB12G13070, OB12G13170, OB12G13240, OB12G13380, OB12G13390, OB12G13400, OB12G13420, OB12G13450, OB12G13460, OB12G13490, OB12G13520, OB12G13560, OB12G13570, OB12G13640, OB12G13650, OB12G13690, OB12G13830, OB12G13920, OB12G13940, OB12G13950, OB12G14010, OB12G14120, OB12G14160, OB12G14200, OB12G14230,
OB12G14430, OB12G14530, OB12G14720, OB12G14740, OB12G14770, OB12G14780, OB12G14810, OB12G14830, OB12G14850, OB12G14870, OB12G14920, OB12G14940, OB12G14990, OB12G15020, OB12G15030, OB12G15040, OB12G15060, OB12G15100, OB12G15120, OB12G15150, OB12G15170, OB12G15180, OB12G15270, OB12G15380, OB12G15390,
OB12G15460, OB12G15550, OB12G15580, OB12G15690, OB12G15700, OB12G15790, OB12G15920, OB12G15950, OB12G16010, OB12G16050, OB12G16070, OB12G16080, OB12G16140, OB12G16190, OB12G16250, OB12G16260, OB12G16270, OB12G16280, OB12G16320, OB12G16350, OB12G16380, OB12G16390, OB12G16440, OB12G16450, OB12G16520,
OB12G16560, OB12G16720, OB12G16810, OB12G16820, OB12G16900, OB12G17050, OB12G17060, OB12G17190, OB12G17210, OB12G17290, OB12G17400, OB12G17490, OB12G17510, OB12G17550, OB12G17570, OB12G17650, OB12G17690, OB12G17740, OB12G17780, OB12G17920, OB12G17970, OB12G18060, OB12G18220, OB12G18280, OB12G18290,
OB12G18320, OB12G18350, OB12G18490, OB12G18500, OB12G18510, OB12G18560, OB12G18710, OB12G18980, OB12G19030, OB12G19060, OB12G19130, OB12G19180, OB12G19220, OB12G19240, OB12G19250, OB12G19260, OB12G19320, OB12G19350, OB12G19400, OB12G19480, OB12G19580, OB12G19610, OB12G19620, OB12G19660, OB12G19790,
OB12G20010, OB12G20060, OB12G20090, OB12G20130, OB12G20160, OB12G20180, OB12G20200, OB12G20230, OB12G20270, OB12G20320, OB12G20350, OB12G20380, OB12G20540, OB12G20580, OB12G20650, OB12G20670, OB12G20740, OB12G20750, OB12G20760, OB12G20840, OB12G20920, OB12G20960, OB12G21010, OB12G21100, OB12G21140,
OB12G21220, OB12G21240, OB12G21270, OB12G21300, OB12G21320, OB12G21350, OB12G21640, OB12G21710, OB12G21760, OB12G21860, OB12G21890, OB12G21930, OB12G22070, OB12G22090, OB12G22160, OB12G22200, OB12G22210, OB12G22220, OB12G22310, OB12G22400, OB12G22430, OB12G22490, OB12G22640, OB12G22650, OB12G22710,
OB12G22770, OB12G22800, OB12G22860, OB12G22880, OB12G22900, OB12G22920, OB12G23010, OB12G23140, OB12G23160, OB12G23230, OB12G23330, OB12G23390, OB12G23450, OB12G23480, OB12G23520, OB12G23560, OB12G23580, OB12G23630, OB12G23650, OB12G23680, OB12G23720, OB12G23730, OB12G23780, OB12G23790, OB12G23870,
OB12G24040, OB12G24070, OB12G24110, OB12G24130, OB12G24160, OB12G24340, OB12G24380, OB12G24390, OB12G24400, OB12G24440, OB12G24530, OB12G24540, OB12G24550, OB12G24560, OB12G24580, OB12G24700, OB12G24800, OB12G24860, OB12G24880, OB12G24900, OB12G25160, OB12G25170, OB12G25190, OB12G25280, OB12G25330,
OB12G25360, OB12G25430, OB12G25520, OB12G25570, OB12G25620, OB12G25650, OB12G25680, OB12G25720, OB12G25960, OB12G26010, OB12G26030, OB12G26130, OB12G26140, OB12G26160, OB12G26260, OB12G26280, OB12G26390, OB12G26410, OB12G26450, OB12G26470, OB12G26480, OB12G26560, OB12G26590, OB12G26600, OB12G26610,
OB12G26660, OB12G26690, OB12G26770, OB12G26790, OB12G26820, OB12G26840, OB12G26940, OB12G27060, OB12G27080, OB12G27100, PSD2, TOP6A
